Pathway: Oxidative phosphorylation - Zeus faber (John dory)
KEGG pathway zfa00190
Organism: Zeus faber (John dory) (Eukaryotes > Animals > Fishes > Zeiformes)
Projected from a reference pathway through KEGG orthologs, so not all of it need apply to this organism.
Only part of this genome's gene assignments is listed here.
Class: Metabolism > Energy metabolism

Genes
- uqcrh (307237615): ubiquinol-cytochrome c reductase subunit 6 [K00416]
- LOC307238170 (307238170): ubiquinol-cytochrome c reductase subunit 6 [K00416]
- uqcr10 (307243302): ubiquinol-cytochrome c reductase subunit 9 [K00419]
- LOC307234233 (307234233): H+/K+-exchanging ATPase subunit alpha [K01542; EC 7.2.2.19]
- atp5pb (307241405): F-type H+-transporting ATPase subunit b [K02127]
- LOC307242914 (307242914): F-type H+-transporting ATPase subunit e [K02129]
- LOC307232922 (307232922): F-type H+-transporting ATPase subunit alpha [K02132]
- atp5fa1 (307242864): F-type H+-transporting ATPase subunit alpha [K02132]
- LOC307227526 (307227526): F-type H+-transporting ATPase subunit beta [K02133; EC 7.1.2.2]
- LOC307243835 (307243835): F-type H+-transporting ATPase subunit beta [K02133; EC 7.1.2.2]
- atp5f1d (307248221): F-type H+-transporting ATPase subunit delta [K02134]
- atp5f1e (307241144): F-type H+-transporting ATPase subunit epsilon [K02135]
- atp5f1c (307246546): F-type H+-transporting ATPase subunit gamma [K02136]
- atp5pd (307229376): F-type H+-transporting ATPase subunit d [K02138]
- atp6v1h (307238491): V-type H+-transporting ATPase subunit H [K02144]
- atp6v1ba (307242414): V-type H+-transporting ATPase subunit B [K02147]
- atp6v1b2 (307243546): V-type H+-transporting ATPase subunit B [K02147]
- atp6v1e1a (307231644): V-type H+-transporting ATPase subunit E [K02150]
- atp6v1e1b (307246211): V-type H+-transporting ATPase subunit E [K02150]
- atpv0e2 (307228824): V-type H+-transporting ATPase subunit e [K02153]
- atp6v0e1 (307235498): V-type H+-transporting ATPase subunit e [K02153]
- cox6c (307230344): cytochrome c oxidase subunit 6c [K02268]
- cox7b (307240510): cytochrome c oxidase subunit 7b [K02271]
- atp6v0b (307238044): V-type H+-transporting ATPase 21kDa proteolipid subunit [K03661]
- ndufa3 (307233757): NADH dehydrogenase (ubiquinone) 1 alpha subcomplex subunit 3 [K03947]
- ndufa8 (307243280): NADH dehydrogenase (ubiquinone) 1 alpha subcomplex subunit 8 [K03952]
- ndufb2 (307246199): NADH dehydrogenase (ubiquinone) 1 beta subcomplex subunit 2 [K03958]
- ndufb3 (307238555): NADH dehydrogenase (ubiquinone) 1 beta subcomplex subunit 3 [K03959]
- ndufb5 (307230232): NADH dehydrogenase (ubiquinone) 1 beta subcomplex subunit 5 [K03961]
- ndufb8 (307245302): NADH dehydrogenase (ubiquinone) 1 beta subcomplex subunit 8 [K03964]
- ndufa13 (307238224): NADH dehydrogenase (ubiquinone) 1 alpha subcomplex subunit 13 [K11353]

Modules complete in this genome
- V-type ATPase, eukaryotes (M00160)
